MapMan bin: RNA processing > organelle machinery > pre-mRNA splicing > plastidial RNA splicing > group-II intron splicing > CRS2-CAF splicing factor complexes > component CAF
Species: Phyllostachys edulis
Database: MapMan bin assignment (PLAZA 5.0)
Identifier: 16.11.4.1.1.9.2
Parent bin: RNA processing > organelle machinery > pre-mRNA splicing > plastidial RNA splicing > group-II intron splicing > CRS2-CAF splicing factor complexes

Genes assigned to this bin (2):
- PH02Gene19597
- PH02Gene48373
